Organism: Saccharum spontaneum
Source: MapMan bin assignment (PLAZA 5.0)

Genes assigned to this bin (14):
Sspon.02G0027390-1A, Sspon.02G0027390-2C, Sspon.03G0024130-1A, Sspon.03G0024130-2B, Sspon.03G0024130-3C, Sspon.03G0025740-1B, Sspon.03G0025740-1P, Sspon.03G0025740-2C, Sspon.03G0025740-3D, Sspon.03G0041380-1C, Sspon.04G0035690-1D, Sspon.07G0033720-1C, Sspon.07G0033720-2D, Sspon.07G0033730-1C

MapMan bin: Solute transport > primary active transport > ABC superfamily > ABC1 family > subfamily ABCD transporter
Identifier: 24.1.3.1.3
Parent bin: Solute transport > primary active transport > ABC superfamily > ABC1 family
